MapMan bin: Protein modification > phosphorylation > STE protein kinase superfamily > protein kinase (MAP3K-MEKK)
Species: Avicennia marina
Database: MapMan bin assignment (PLAZA 5.0)
Identifier: 18.4.2.2
Parent bin: Protein modification > phosphorylation > STE protein kinase superfamily

Genes assigned to this bin (26):
MSTRG.22427 MSTRG.23741 MSTRG.23774 MSTRG.3429 MSTRG.8469 MSTRG.11975 MSTRG.2055 MSTRG.27838 MSTRG.15385 MSTRG.2652 MSTRG.14442 MSTRG.1484 MSTRG.21839 MSTRG.27101 MSTRG.25115 MSTRG.25417 MSTRG.8726 MSTRG.2873 MSTRG.1326 MSTRG.80 MSTRG.14851 MSTRG.20331 MSTRG.23460 MSTRG.4009 MSTRG.25620
MSTRG.6938
